A KEGG organism pathway
Organism: Spiroplasma floricola (Prokaryotes > Bacteria > Mycoplasmatota > Spiroplasma)
Projected from a reference pathway through KEGG orthologs, so not all of it need apply to this organism.

Reaction sequence 1 (genes listed for only part of it)
1) alpha-D-Glucose => alpha-D-Glucose 6-phosphate. ATP + alpha-D-Glucose <=> ADP + alpha-D-Glucose 6-phosphate (R01786, EC 2.7.1.2). Catalysed by glucokinase: glk (SFLOR_v1c07520), glk (SFLOR_v1c04970), glk (SFLOR_v1c04460).
2) alpha-D-Glucose 6-phosphate <=> D-Glucose 1-phosphate. D-Glucose 1-phosphate <=> alpha-D-Glucose 6-phosphate (R00959, EC 5.4.2.2). Catalysed by phosphoglucomutase: manB (SFLOR_v1c03370).
3) D-Glucose 1-phosphate <=> UDP-glucose. Reaction R00289. No gene is listed for this step.

Further reactions
  D-Fructose 6-phosphate <=> D-Mannose 6-phosphate. D-Mannose 6-phosphate <=> D-Fructose 6-phosphate (R00772, EC 5.3.1.8). Catalysed by mannose-6-phosphate isomerase: manA (SFLOR_v1c05080).
  D-Glucosamine 6-phosphate => D-Fructose 6-phosphate. D-Glucosamine 6-phosphate + H2O <=> D-Fructose 6-phosphate + Ammonia (R00765, EC 3.5.99.6). Catalysed by glucosamine-6-phosphate deaminase: nagB (SFLOR_v1c01520).
  Chitin => N-Acetyl-D-glucosamine. Chitin + H2O <=> N-Acetyl-D-glucosamine + Chitin (R01206, EC 3.2.1.14). Catalysed by chitinase: SFLOR_v1c04540, SFLOR_v1c03960, SFLOR_v1c02820, SFLOR_v1c06460; bifunctional chitinase/lysozyme: chiA (SFLOR_v1c03000).
  N-Acetyl-D-glucosamine 6-phosphate => D-Glucosamine 6-phosphate. N-Acetyl-D-glucosamine 6-phosphate + H2O <=> D-Glucosamine 6-phosphate + Acetate (R02059, EC 3.5.1.25). Catalysed by N-acetylglucosamine-6-phosphate deacetylase: nagA (SFLOR_v1c04700).
  N-Acetyl-D-glucosamine => N-Acetyl-D-glucosamine 6-phosphate. Protein N(pi)-phospho-L-histidine + N-Acetyl-D-glucosamine <=> Protein histidine + N-Acetyl-D-glucosamine 6-phosphate (R05199, EC 2.7.1.193). Catalysed by sugar PTS system EIIA component: crr (SFLOR_v1c01070); N-acetylglucosamine PTS system EIICBA or EIICB component: nagE (SFLOR_v1c02630), SFLOR_v1c06750.
  Chitin => Chitobiose. Chitin + H2O <=> Chitobiose + Chitin (R02334, EC 3.2.1.14). Catalysed by chitinase: SFLOR_v1c04540, SFLOR_v1c03960, SFLOR_v1c02820, SFLOR_v1c06460; bifunctional chitinase/lysozyme: chiA.
  N-Acetylmuramate => N-Acetylmuramic acid 6-phosphate. N-Acetylmuramate + Protein N(pi)-phospho-L-histidine <=> N-Acetylmuramic acid 6-phosphate + Protein histidine (R08559, EC 2.7.1.192). Catalysed by sugar PTS system EIIA component: crr.
  alpha-D-Glucose 6-phosphate <=> beta-D-Fructose 6-phosphate (R02740, EC 5.3.1.9). Catalysed by glucose-6-phosphate isomerase: pgi (SFLOR_v1c08500).
  alpha-D-Glucose 6-phosphate <=> D-Fructose 6-phosphate (R13199, EC 5.3.1.9). Catalysed by glucose-6-phosphate isomerase: pgi.
  D-Fructose => D-Fructose 6-phosphate. ATP + D-Fructose <=> ADP + D-Fructose 6-phosphate (R00760, EC 2.7.1.4). Catalysed by fructokinase: scrK (SFLOR_v1c05330).
  D-Glucose => alpha-D-Glucose 6-phosphate. Protein N(pi)-phospho-L-histidine + D-Glucose <=> Protein histidine + alpha-D-Glucose 6-phosphate (R02738, EC 2.7.1.199). Catalysed by sugar PTS system EIIA component: crr; glucose PTS system EIICB or EIICBA component: ptsG (SFLOR_v1c01640), ptsG (SFLOR_v1c04800); maltose/glucose PTS system EIICB component: malX (SFLOR_v1c05110).

Name of this pathway: Amino sugar and nucleotide sugar metabolism - Spiroplasma floricola
KEGG pathway sfz00520
Class: Metabolism > Glycan biosynthesis and metabolism
